Pathway: Butanoate metabolism - Kitasatospora hibisci
KEGG pathway knb00650
Organism: Kitasatospora hibisci (Prokaryotes > Bacteria > Actinomycetota > Kitasatospora)
Genes are placed on KEGG's reference pathway by orthology. The organism may not use every step.
Only part of this genome's gene assignments is listed here.
Class: Metabolism > Carbohydrate metabolism

Reactions
  (S)-3-Hydroxy-3-methylglutaryl-CoA => Acetoacetate + Acetyl-CoA. (S)-3-Hydroxy-3-methylglutaryl-CoA <=> Acetyl-CoA + Acetoacetate (R01360, EC 4.1.3.4). Catalysed by hydroxymethylglutaryl-CoA lyase: ACF9IK_23660.
  4-Aminobutanoate <=> Succinate semialdehyde. 4-Aminobutanoate + 2-Oxoglutarate <=> Succinate semialdehyde + L-Glutamate (R01648, EC 2.6.1.19). Catalysed by 4-aminobutyrate aminotransferase / (S)-3-amino-2-methylpropionate transaminase / 5-aminovalerate transaminase: gabT (ACF9IK_23800).
  Succinate <=> Fumarate. Quinone + Succinate <=> Hydroquinone + Fumarate (R02164, EC 1.3.5.1). Catalysed by succinate dehydrogenase cytochrome b subunit: ACF9IK_33270; succinate dehydrogenase membrane anchor subunit: sdhD (ACF9IK_22015).
  Pyruvate => Acetyl-CoA. Acetyl-CoA + Formate <=> CoA + Pyruvate (R00212, EC 2.3.1.54). Catalysed by formate C-acetyltransferase: pflB (ACF9IK_35650).
  Pyruvate => (S)-2-Acetolactate. (S)-2-Acetolactate + CO2 <=> 2 Pyruvate (R00226, EC 2.2.1.6). Catalysed by acetolactate synthase I/III small subunit: ilvN (ACF9IK_12355).
  Butanal => Butanoyl-CoA. Butanal + CoA + NAD+ <=> Butanoyl-CoA + NADH + H+ (R01172, EC 1.2.1.10). Catalysed by acetaldehyde dehydrogenase / alcohol dehydrogenase: adhE (ACF9IK_35645).
  Crotonoyl-CoA => Butanoyl-CoA. Butanoyl-CoA + NAD+ <=> Crotonoyl-CoA + NADH + H+ (R01171, EC 1.3.1.44). Catalysed by enoyl-[acyl-carrier protein] reductase / trans-2-enoyl-CoA reductase (NAD+): ACF9IK_04970.
  Crotonoyl-CoA => Butanoyl-CoA. Butanoyl-CoA + NADP+ <=> Crotonoyl-CoA + NADPH + H+ (R09738, EC 1.3.1.86). Catalysed by crotonyl-CoA reductase: ccrA (ACF9IK_10110).
